Pathway: Nitrotoluene degradation - Chroococcidiopsis thermalis
KEGG pathway cthe00633
Organism: Chroococcidiopsis thermalis (Prokaryotes > Bacteria > Cyanobacteriota > Chroococcidiopsis)
Genes are placed on KEGG's reference pathway by orthology. The organism may not use every step.
Class: Metabolism > Xenobiotics biodegradation and metabolism

Reactions
  Trinitrotoluene => 4-Hydroxylamino-2,6-dinitrotoluene. Trinitrotoluene + 2 NADPH + 2 H+ <=> 4-Hydroxylamino-2,6-dinitrotoluene + 2 NADP+ + H2O (R08014, EC 1.-.-.-). Catalysed by N-ethylmaleimide reductase: Chro_0590.
  Trinitrotoluene => 4-Hydroxylamino-2,6-dinitrotoluene. Trinitrotoluene + 2 NADH + 2 H+ <=> 4-Hydroxylamino-2,6-dinitrotoluene + 2 NAD+ + H2O (R08017, EC 1.-.-.-). Catalysed by N-ethylmaleimide reductase: Chro_0590.
  Trinitrotoluene => 2-Hydroxylamino-4,6-dinitrotoluene. Trinitrotoluene + 2 NADH + 2 H+ <=> 2-Hydroxylamino-4,6-dinitrotoluene + 2 NAD+ + H2O (R08042, EC 1.-.-.-). Catalysed by N-ethylmaleimide reductase: Chro_0590.
